Glycolysis in Toxoplasma gondii

Class: Carbohydrate degradation. Proteins placed by automatic annotation (unreviewed entries).

Sub-pathway: D-glyceraldehyde 3-phosphate and glycerone phosphate from D-glucose
Step 1 of 4: hexokinase (EC 2.7.1.1). Genes: TGRH88_012030 (A0A7J6KCK8)
  a D-hexose + ATP = a D-hexose 6-phosphate + ADP + H(+) [RHEA:22740]
  D-fructose + ATP = D-fructose 6-phosphate + ADP + H(+) [RHEA:16125]
Step 2 of 4: glucose-6-phosphate isomerase (EC 5.3.1.9). Genes: pgi (Q9XY88), pgi (TGRH88_027150, A0A7J6KBG1)
  alpha-D-glucose 6-phosphate = beta-D-fructose 6-phosphate [RHEA:11816]
Step 3 of 4: diphosphate--fructose-6-phosphate 1-phosphotransferase (EC 2.7.1.90). Genes: TGRH88_046560 (A0A7J6K1P1)
  beta-D-fructose 6-phosphate + diphosphate = beta-D-fructose 1,6-bisphosphate + phosphate + H(+) [RHEA:13613]
Step 3 of 4: 6-phosphofructokinase (EC 2.7.1.11); diphosphate--fructose-6-phosphate 1-phosphotransferase (EC 2.7.1.90). Genes: TGRH88_030270 (A0A7J6KA47)
  beta-D-fructose 6-phosphate + ATP = beta-D-fructose 1,6-bisphosphate + ADP + H(+) [RHEA:16109]
  beta-D-fructose 6-phosphate + diphosphate = beta-D-fructose 1,6-bisphosphate + phosphate + H(+) [RHEA:13613]
Step 4 of 4: fructose-bisphosphate aldolase (EC 4.1.2.13). Genes: TGRH88_041530 (A0A7J6JZA8), TGRH88_041520 (A0A7J6JZG5)
  beta-D-fructose 1,6-bisphosphate = D-glyceraldehyde 3-phosphate + dihydroxyacetone phosphate [RHEA:14729]

Sub-pathway: D-glyceraldehyde 3-phosphate from glycerone phosphate
Step 1 of 1: triose-phosphate isomerase (EC 5.3.1.1). Genes: tpi1 (Q1KSE2), tim2 (Q1KSE3), TGRH88_045560 (A0A7J6K1F4), TGRH88_077490 (A0A7J6K4H2)
  D-glyceraldehyde 3-phosphate = dihydroxyacetone phosphate [RHEA:18585]

Sub-pathway: pyruvate from D-glyceraldehyde 3-phosphate
Step 1 of 5: glyceraldehyde-3-phosphate dehydrogenase (phosphorylating) (EC 1.2.1.12); glyceraldehyde-3-phosphate dehydrogenase (NAD(P)(+)) (phosphorylating) (EC 1.2.1.59). Genes: Q9BKE2, TGRH88_014440 (A0A7J6KBZ7)
  D-glyceraldehyde 3-phosphate + phosphate + NAD(+) = (2R)-3-phospho-glyceroyl phosphate + NADH + H(+) [RHEA:10300]
Step 2 of 5: phosphoglycerate kinase (EC 2.7.2.3). Genes: pgk2 (Q1KSE7), pgk1 (Q1KSE8), TGRH88_008300 (A0A7J6KDL4), TGRH88_001020 (A0A7J6KGR7)
  (2R)-3-phosphoglycerate + ATP = (2R)-3-phospho-glyceroyl phosphate + ADP [RHEA:14801]
Step 5 of 5: pyruvate kinase (EC 2.7.1.40). Genes: pk (Q969A2)
  pyruvate + ATP = phosphoenolpyruvate + ADP + H(+) [RHEA:18157]

Not placed at a step:
Other members. Genes: B1B1P9, TGRH88_072970 (A0A7J6K390), TGRH88_082400 (A0A7J6K4N3), TGRH88_082390 (A0A7J6K651), TGRH88_037640 (A0A7J6K6E9), TGRH88_003130 (A0A7J6KDP8)
